MapMan bin: Multi-process regulation > Rop-GTPase regulatory system > GTPase interactive protein kinase (NCRK)
Species: Lactuca sativa
Database: MapMan bin assignment (PLAZA 5.0)
Identifier: 27.4.6
Parent bin: Multi-process regulation > Rop-GTPase regulatory system

Genes assigned to this bin (1):
- Lsat_1_v5_gn_2_98781
